Pathway: Monobactam biosynthesis - Pengzhenrongella phosphoraccumulans
KEGG pathway pphp00261
Organism: Pengzhenrongella phosphoraccumulans (Prokaryotes > Bacteria > Actinomycetota > Pengzhenrongella)
Derived from the reference map by orthology, which does not show that the pathway is active here.
Class: Metabolism > Biosynthesis of other secondary metabolites

Monobactams are beta-lactam antibiotics containing a monocyclic beta-lactam nucleus, which is structurally different from penicillin and cephalosporin core structures with another fused ring. This diagram shows biosynthesis of nocardicin A, a naturally occurring monobactam, via the pentapeptide formed by condensation of L-4-hydroxyphenylglycine (L-pHPG), L-arginine and L-serine. Other naturally occurring monobactams are also shown but the biosynthetic pathway is not yet fully characterized. Sulfazecin and other 3-aminomonobactamic acid derivatives are derived from serine or threonine, and tabtoxinine-beta-lactam is a phytotoxin. Aztreonam, a synthetic monobactam originally isolated as SQ 26,180 from Chromobacterium violaceum, is the first clinically used monobactam.

Reactions
* L-Aspartate => 4-Phospho-L-aspartate. ATP + L-Aspartate <=> ADP + 4-Phospho-L-aspartate (R00480, EC 2.7.2.4). Catalysed by aspartate kinase: VTA80_11210.
* Sulfate => Adenylyl sulfate. ATP + Sulfate <=> Diphosphate + Adenylyl sulfate (R00529, EC 2.7.7.4). Catalysed by sulfate adenylyltransferase subunit 1: VTA80_12775; sulfate adenylyltransferase subunit 2: cysD (VTA80_12780).
* Pyruvate + L-Aspartate 4-semialdehyde => (2S,4S)-4-Hydroxy-2,3,4,5-tetrahydrodipicolinate. L-Aspartate 4-semialdehyde + Pyruvate <=> (2S,4S)-4-Hydroxy-2,3,4,5-tetrahydrodipicolinate + H2O (R10147, EC 4.3.3.7). Catalysed by 4-hydroxy-tetrahydrodipicolinate synthase: dapA (VTA80_17525).
* (2S,4S)-4-Hydroxy-2,3,4,5-tetrahydrodipicolinate => 2,3,4,5-Tetrahydrodipicolinate. 2,3,4,5-Tetrahydrodipicolinate + NAD+ + H2O <=> (2S,4S)-4-Hydroxy-2,3,4,5-tetrahydrodipicolinate + NADH + H+ (R04198, EC 1.17.1.8). Catalysed by 4-hydroxy-tetrahydrodipicolinate reductase: dapB (VTA80_17480).
* (2S,4S)-4-Hydroxy-2,3,4,5-tetrahydrodipicolinate => 2,3,4,5-Tetrahydrodipicolinate. 2,3,4,5-Tetrahydrodipicolinate + NADP+ + H2O <=> (2S,4S)-4-Hydroxy-2,3,4,5-tetrahydrodipicolinate + NADPH + H+ (R04199, EC 1.17.1.8). Catalysed by 4-hydroxy-tetrahydrodipicolinate reductase: dapB.

Other genes on the map
* VTA80_11215: aspartate-semialdehyde dehydrogenase [K00133; EC 1.2.1.11]
